Transport, Outer Membrane Porin in Domibacillus tundrae PAMC 80007
Subsystem of EMBL GEMs Domibacillus tundrae PAMC 80007, a genome-scale metabolic model of Domibacillus tundrae PAMC 80007. It holds 73 reactions and 2 genes.
The model file names no subsystems; reactions are grouped by the subsystem or pathway that their identifiers have in BiGG, VMH, KEGG or MetaCyc, so a group may be only a fragment of its pathway.

reaction | equation | compartment | EC | gene rule | PMID
23cAMP transport via diffusion (extracellular to periplasm) | 2',3'-Cyclic AMP [extracellular space] <-> 2',3'-Cyclic AMP [periplasm] | several | - | - | -
23cCMP transport via diffusion (extracellular to periplasm) | 2',3'-Cyclic CMP [extracellular space] <-> 2',3'-Cyclic CMP [periplasm] | several | - | - | -
23cGMP transport via diffusion (extracellular to periplasm) | 2',3'-Cyclic GMP [extracellular space] <-> 2',3'-Cyclic GMP [periplasm] | several | - | - | -
23cUMP transport via diffusion (extracellular to periplasm) | 2',3'-Cyclic UMP [extracellular space] <-> 2',3'-Cyclic UMP [periplasm] | several | - | - | -
3 hydroxyphenylacetic acid transport via diffusion extracellular to periplasm | 3 Hydroxyphenylacetic acid [extracellular space] <-> 3 Hydroxyphenylacetic acid [periplasm] | several | - | WP_046178274.1 | -
LalaDgluMdap (tripeptide) transport via diffusion (extracellular to periplasm) | L-alanine-D-glutamate-meso-2,6-diaminoheptanedioate [extracellular space] <-> L-alanine-D-glutamate-meso-2,6-diaminoheptanedioate [periplasm] | several | - | - | -
LalaDgluMdapDala (pentapeptide) transport via diffusion (extracellular to periplasm) | L-alanine-D-glutamate-meso-2,6-diaminoheptanedioate-D-alanine [extracellular space] <-> L-alanine-D-glutamate-meso-2,6-diaminoheptanedioate-D-alanine [periplasm] | several | - | - | -
N-acetylmuramate transport via diffusion (extracellular to periplasm) | N-Acetylmuramate [extracellular space] -> N-Acetylmuramate [periplasm] | several | - | - | -
Acetate transport via diffusion (extracellular to periplasm) | Acetate [extracellular space] <-> Acetate [periplasm] | several | - | WP_046181097.1 | -
GlcNAc-anhMurNAc transport via diffusion (extracellular to periplasm) | N-Acetyl-D-glucosamine(anhydrous)N-Acetylmuramic acid [extracellular space] <-> N-Acetyl-D-glucosamine(anhydrous)N-Acetylmuramic acid [periplasm] | several | - | - | -
L-arabinose transport via diffusion (extracellular to periplasm) | L-Arabinose [extracellular space] <-> L-Arabinose [periplasm] | several | - | - | -
L-aspartate transport via diffusion (extracellular to periplasm) | L-Aspartate [extracellular space] <-> L-Aspartate [periplasm] | several | - | - | -
Butyrate transport via diffusion (extracellular to periplasm) | Butyrate (n-C4:0) [extracellular space] <-> Butyrate (n-C4:0) [periplasm] | several | - | WP_046181097.1 | -
Calcium (Ca+2) transport via diffusion (extracellular to periplasm) | Calcium [extracellular space] <-> Calcium [periplasm] | several | 3.6.3.8 | WP_046181097.1 | -
Cadmium (Cd+2) transport via diffusion (extracellular to periplasm) | Cadmium [extracellular space] <-> Cadmium [periplasm] | several | - | WP_046181097.1 | -
Citrate transport via diffusion (extracellular to periplasm) | Citrate [extracellular space] <-> Citrate [periplasm] | several | - | - | -
Cellobiose transport transport via diffusion extracellular to periplasm | Cellobiose [extracellular space] <-> Cellobiose [periplasm] | several | - | WP_046178274.1 | -
Cellobiose transport via permease | Cellobiose [periplasm] -> Cellobiose [cytosol] | several | - | - | -
Chloride (Cl-1) transport via diffusion (extracellular to periplasm) | Chloride [extracellular space] <-> Chloride [periplasm] | several | - | WP_046181097.1 | -
CO2 transport via diffusion (extracellular to periplasm) | CO2 [extracellular space] <-> CO2 [periplasm] | several | - | WP_046181097.1 | -
Cobalt (Co+2) transport via diffusion (extracellular to periplasm) | Co2+ [extracellular space] <-> Co2+ [periplasm] | several | - | WP_046181097.1 | -
L-carnitine transport via diffusion (extracellular to periplasm) | L-Carnitine [extracellular space] <-> L-Carnitine [periplasm] | several | - | - | -
Copper (Cu+2) transport via diffusion (extracellular to periplasm) | Cu2+ [extracellular space] <-> Cu2+ [periplasm] | several | - | WP_046181097.1 | -
Copper (Cu+1) transport via diffusion (extracellular to periplasm) | Cu+ [extracellular space] <-> Cu+ [periplasm] | several | - | WP_046181097.1 | -
Cyanate transport via diffusion (extracellular to periplasm) | Cyanate [extracellular space] <-> Cyanate [periplasm] | several | - | - | -
Cytidine transport via diffusion (extracellular to periplasm) | Cytidine [extracellular space] <-> Cytidine [periplasm] | several | - | - | -
D-Alanine transport via diffusion (extracellular to periplasm) | D-Alanine [extracellular space] <-> D-Alanine [periplasm] | several | - | - | -
D-arabinose transport via diffusion (extracellular to periplasm) | D Arabinose [extracellular space] <-> D Arabinose [periplasm] | several | - | WP_046178274.1 | -
Ethanol transport via diffusion (extracellular to periplasm) | Ethanol [extracellular space] <-> Ethanol [periplasm] | several | - | WP_046181097.1 | -
Iron (II) transport via diffusion (extracellular to periplasm) | Fe2+ [extracellular space] <-> Fe2+ [periplasm] | several | - | WP_046181097.1 | -
Iron (III) transport via diffusion (extracellular to periplasm) | Fe3+ [extracellular space] <-> Fe3+ [periplasm] | several | - | WP_046181097.1 | -
Formate transport via diffusion (extracellular to periplasm) | Formate [extracellular space] <-> Formate [periplasm] | several | - | WP_046181097.1 | -
Fumarate transport via diffusion (extracellular to periplasm) | Fumarate [extracellular space] <-> Fumarate [periplasm] | several | - | - | -
Glucose transport via diffusion (extracellular to periplasm) | D-Glucose [extracellular space] <-> D-Glucose [periplasm] | several | - | - | -
D-glucuronat transport via diffusion (extracellular to periplasm) | D-Glucuronate [extracellular space] <-> D-Glucuronate [periplasm] | several | - | WP_046181097.1 | -
Glycerol transport via diffusion (extracellular to periplasm) | Glycerol [extracellular space] <-> Glycerol [periplasm] | several | - | WP_046181097.1 | -
Guanosine transport via diffusion (extracellular to periplasm) | Guanosine [extracellular space] <-> Guanosine [periplasm] | several | - | - | -
H2O transport via diffusion (extracellular to periplasm) | H2O [extracellular space] <-> H2O [periplasm] | several | - | WP_046181097.1 (can also be spontaneous) | -
Hydrogen transport via diffusion (extracellular to periplasm) | H2 [extracellular space] <-> H2 [periplasm] | several | - | WP_046181097.1 | -
3-hydroxycinnamic acid transport via diffusion (extracellular to periplasm) | 3-hydroxycinnamic acid [extracellular space] <-> 3-hydroxycinnamic acid [periplasm] | several | - | - | -
Mercury (Hg+2) transport via diffusion (extracellular to periplasm) | Hg2+ [extracellular space] <-> Hg2+ [periplasm] | several | - | - | -
Proton transport via diffusion (extracellular to periplasm) | H+ [extracellular space] <-> H+ [periplasm] | several | - | WP_046181097.1 | -
Hypoxanthine transport via diffusion (extracellular to periplasm) | Hypoxanthine [extracellular space] <-> Hypoxanthine [periplasm] | several | - | WP_046181097.1 | -
L-isoleucine transport via diffusion (extracellular to periplasm) | L-Isoleucine [extracellular space] <-> L-Isoleucine [periplasm] | several | - | WP_046181097.1 | -
Potassium transport via diffusion (extracellular to periplasm) | Potassium [extracellular space] <-> Potassium [periplasm] | several | - | WP_046181097.1 | -
L-alanyl-L-glutamate transport via diffusion (extracellular to periplasm) | L-alanine-L-glutamate [extracellular space] <-> L-alanine-L-glutamate [periplasm] | several | - | - | -
L-leucine transport via diffusion (extracellular to periplasm) | L-Leucine [extracellular space] <-> L-Leucine [periplasm] | several | - | WP_046181097.1 | -
L-lysine transport via diffusion (extracellular to periplasm) | L-Lysine [extracellular space] <-> L-Lysine [periplasm] | several | - | WP_046181097.1 | -
D-Malate transport via diffusion (extracellular to periplasm) | D-Malate [extracellular space] <-> D-Malate [periplasm] | several | - | - | -
Malate transport via diffusion (extracellular to periplasm) | L-Malate [extracellular space] <-> L-Malate [periplasm] | several | - | - | -
Methanol transport via diffusion (extracellular to periplasm) | Methanol [extracellular space] <-> Methanol [periplasm] | several | - | WP_046181097.1 | -
Magnesium (Mg+2) transport via diffusion (extracellular to periplasm) | Magnesium [extracellular space] <-> Magnesium [periplasm] | several | - | WP_046181097.1 | -
Manganese (Mn+2) transport via diffusion (extracellular to periplasm) | Mn2+ [extracellular space] <-> Mn2+ [periplasm] | several | - | WP_046181097.1 | -
Molybdate transport via diffusion (extracellular to periplasm) | Molybdate [extracellular space] <-> Molybdate [periplasm] | several | - | WP_046181097.1 | -
Sodium transport via diffusion (extracellular to periplasm) | Sodium [extracellular space] <-> Sodium [periplasm] | several | - | WP_046181097.1 | -
Ammonia transport via diffusion (extracellular to periplasm) | Ammonium [extracellular space] <-> Ammonium [periplasm] | several | - | WP_046181097.1 (can also be spontaneous) | -
Nickel transport via diffusion (extracellular to periplasm) | Nickel [extracellular space] <-> Nickel [periplasm] | several | - | WP_046181097.1 | -
Nitrite transport via diffusion (extracellular to periplasm) | Nitrite [extracellular space] <-> Nitrite [periplasm] | several | - | WP_046181097.1 | -
Nitrate transport via diffusion (extracellular to periplasm) | Nitrate [extracellular space] <-> Nitrate [periplasm] | several | - | WP_046181097.1 | -
Oxaloacetate transport via diffusion extracellular to periplasm | Oxaloacetate [extracellular space] <-> Oxaloacetate [periplasm] | several | 5.3.2.2 | - | -
Orotate transport via diffusion (extracellular to periplasm) | Orotate [extracellular space] <-> Orotate [periplasm] | several | - | - | -
Phosphate transport via diffusion (extracellular to periplasm) | Phosphate [extracellular space] <-> Phosphate [periplasm] | several | - | WP_046181097.1 | -
Propionate transport via diffusion | Propionate (n-C3:0) [extracellular space] <-> Propionate (n-C3:0) [periplasm] | several | - | WP_046181097.1 | -
Putrescine transport via diffusion (extracellular to periplasm) | Putrescine [extracellular space] <-> Putrescine [periplasm] | several | - | - | -
Pyruvate transport via diffusion (extracellular to periplasm) | Pyruvate [extracellular space] <-> Pyruvate [periplasm] | several | - | WP_046181097.1 | -
Ribose transport via diffusion (extracellular to periplasm) | D-Ribose [extracellular space] <-> D-Ribose [periplasm] | several | - | - | -
L-serine transport via diffusion (extracellular to periplasm) | L-Serine [extracellular space] <-> L-Serine [periplasm] | several | - | - | -
Sulfate transport via diffusion (extracellular to periplasm) | Sulfate [extracellular space] <-> Sulfate [periplasm] | several | - | WP_046181097.1 | -
Taurine transport via diffusion (extracellular to periplasm) | Taurine [extracellular space] <-> Taurine [periplasm] | several | - | WP_046181097.1 | -
L-threonine transport via diffusion (extracellular to periplasm) | L-Threonine [extracellular space] <-> L-Threonine [periplasm] | several | - | - | -
L-valine transport via diffusion (extracellular to periplasm) | L-Valine [extracellular space] <-> L-Valine [periplasm] | several | - | WP_046181097.1 | -
L-xylulose transport via diffusion (extracellular to periplasm) | L-Xylulose [extracellular space] <-> L-Xylulose [periplasm] | several | - | - | -
Zinc (Zn+2) transport via diffusion (extracellular to periplasm) | Zinc [extracellular space] <-> Zinc [periplasm] | several | - | WP_046181097.1 | -

Genes: WP_046178274.1, WP_046181097.1